One subsystem of KBase model GCF_000195975.1, a genome-scale metabolic model of Parasynechococcus marenigrum WH 8102: 15 reactions and 11 genes.
The model file names no subsystems; reactions are grouped by the subsystem or pathway that their identifiers have in BiGG, VMH, KEGG or MetaCyc, so a group may be only a fragment of its pathway.

- 4-Hydroxybenzoate + Solanesyl diphosphate ⇌ PPi + H+ + Nonaprenyl-4-hydroxybenzoate in the cytosol. solanesyl-diphosphate:4-hydroxybenzoate nonaprenyltransferase (EC 2.5.1.39), encoded by TX72_RS09305.
- 2-Oxoglutarate + L-Tyrosine ⇌ L-Glutamate + p-hydroxyphenylpyruvate in the cytosol. L-Tyrosine:2-oxoglutarate aminotransferase (EC 2.6.1.1, 2.6.1.5, 2.6.1.57), encoded by (TX72_RS09450 and TX72_RS05880) or TX72_RS11700.
- 4-Hydroxybenzoate + Farnesylfarnesylgeraniol → PPi + H+ + 3-Octaprenyl-4-hydroxybenzoate in the cytosol. all-trans-octaprenyl-diphosphate:4-hydroxybenzoate 3-octaprenyltransferase (EC 2.5.1.-, 2.5.1.39), encoded by TX72_RS09305.
- H+ + 3-Octaprenyl-4-hydroxybenzoate → CO2 + 2-Octaprenylphenol in the cytosol. 3-octaprenyl-4-hydroxybenzoate carboxy-lyase (EC 4.1.1.-), encoded by TX72_RS05015 or TX72_RS06010.
- Chorismate ⇌ Isochorismate in the cytosol. Chorismate hydroxymutase (EC 5.4.4.2, 5.4.99.6), encoded by TX72_RS11655.
- 2-Oxoglutarate + H+ + Isochorismate → CO2 + 2-Succinyl-5-enolpyruvyl-6-hydroxy-3-cyclohexene-1-carboxylate in the cytosol. 2-succinyl-5-enolpyruvyl-6-hydroxy-3-cyclohexene-1-carboxylate synthase (EC 2.2.1.9), encoded by TX72_RS04970.
- 2-Succinyl-5-enolpyruvyl-6-hydroxy-3-cyclohexene-1-carboxylate → Pyruvate + SHCHC in the cytosol. 2-succinyl-6-hydroxy-2,4-cyclohexadiene-1-carboxylate synthase (EC 4.2.99.20), no gene assigned.
- SHCHC → H2O + Succinylbenzoate in the cytosol. (1R,6R)-6-hydroxy-2-succinylcyclohexa-2,4-diene-1-carboxylate hydrolyase (2-succinylbenzoate-forming) (EC 4.2.1.113), encoded by TX72_RS11645.
- ATP + CoA + Succinylbenzoate → PPi + AMP + H+ + Succinylbenzoyl-CoA in the cytosol. O-Succinylbenzoate:CoA ligase (AMP-forming) (EC 6.2.1.26), encoded by TX72_RS11640.
- Succinylbenzoyl-CoA → CoA + 1-4-Dihydroxy-2-naphthoate in the cytosol. O-Succinylbenzoyl-CoA 1,4-dihydroxy-2-naphthoate-lyase (EC 4.1.3.36), encoded by TX72_RS04975.
- H+ + Succinylbenzoyl-CoA → H2O + 1,4-Dihydroxy-2-naphthoyl-CoA in the cytosol. 4-(2-carboxyphenyl)-4-oxobutanoyl-CoA dehydratase (cyclizing) (EC 4.1.3.36), encoded by TX72_RS04975.
- S-Adenosyl-L-methionine + 2-Octaprenyl-6-methoxy-1,4-benzoquinone → S-Adenosyl-homocysteine + H+ + 2-Octaprenyl-3-methyl-6-methoxy-1,4-benzoquinone in the cytosol. rxn03397_c0 (EC 2.1.1.201), no gene assigned.
- NADPH + O2 + H+ + 2-Octaprenyl-3-methyl-6-methoxy-1,4-benzoquinone → H2O + NADP + 2-Octaprenyl-3-methyl-5-hydroxy-6-methoxy-1,4-benzoquinone in the cytosol. 2-Octaprenyl-3-methyl-6-methoxy-1,4-benzoquinone ,NADPH2:oxygen oxidoreductase (EC 1.14.13.-), no gene assigned.
- S-Adenosyl-L-methionine + 2-Octaprenyl-3-methyl-5-hydroxy-6-methoxy-1,4-benzoquinone → S-Adenosyl-homocysteine + H+ + Ubiquinone-8 in the cytosol. 3-demethylubiquinone-9 3-o-methyltransferase (EC 2.1.1.64), no gene assigned.
- S-Adenosyl-L-methionine + 2-Octaprenyl-6-hydroxyphenol → S-Adenosyl-homocysteine + H+ + 2-Octaprenyl-6-methoxyphenol in the cytosol. S-adenosyl-L-methionine:3-(all-trans-octaprenyl)benzene-1,2-diol 2-O-methyltransferase (EC 2.1.1.222), no gene assigned.

Genes: TX72_RS04975, TX72_RS09305, TX72_RS09450, TX72_RS05880, TX72_RS11700, TX72_RS05015, TX72_RS06010, TX72_RS04970, TX72_RS11640, TX72_RS11655, TX72_RS11645

Subsystem: Ubiquinone and other terpenoid-quinone biosynthesis